MapMan bin: Coenzyme metabolism > lipoic acid biosynthesis > lipoate synthase
Species: Lonicera japonica
Database: MapMan bin assignment (PLAZA 5.0)
Identifier: 7.15.1
Parent bin: Coenzyme metabolism > lipoic acid biosynthesis

Genes assigned to this bin (1):
- Lj8A115T59
